MapMan bin: Chromatin organisation > post-translational histone modification > histone phosphorylation > protein kinase (MLK)
Species: Lupinus albus
Database: MapMan bin assignment (PLAZA 5.0)
Identifier: 12.3.5.2
Parent bin: Chromatin organisation > post-translational histone modification > histone phosphorylation

Genes assigned to this bin (8):
- Lalb_Chr22g0359211
- Lalb_Chr14g0362521
- Lalb_Chr25g0280131
- Lalb_Chr21g0307481
- Lalb_Chr14g0364471
- Lalb_Chr01g0013151
- Lalb_Chr02g0144161
- Lalb_Chr23g0269681
